3,5-dimethoxytoluene biosynthesis

Organism: Citrus sinensis
Source: SweetorangeCyc enzyme list, placed on PMN pathways by enzyme name (computationally predicted pathway/genome database)

Reactions in order:
1. S-adenosyl-L-methionine + orcinol => H+ + 3-methoxy 5 hydroxytoluene + S-adenosyl-L-homocysteine (EC 2.1.1.6; RXN-9017)
   enzyme: orcinol O-methyltransferase, encoded by ORANGE1.1G023384M.G, ORANGE1.1G017835M.G, ORANGE1.1G021867M.G, ORANGE1.1G043623M.G, ORANGE1.1G022515M.G, ORANGE1.1G023625M.G, ORANGE1.1G037127M.G, ORANGE1.1G043533M.G, ORANGE1.1G018116M.G, ORANGE1.1G046950M.G, ORANGE1.1G038208M.G, ORANGE1.1G041250M.G, ORANGE1.1G040869M.G, ORANGE1.1G040620M.G, ORANGE1.1G047240M.G, ORANGE1.1G043585M.G, ORANGE1.1G030291M.G, ORANGE1.1G045905M.G, ORANGE1.1G040309M.G
2. S-adenosyl-L-methionine + 3-methoxy 5 hydroxytoluene => H+ + 3,5-dimethoxytoluene + S-adenosyl-L-homocysteine (EC 2.1.1.-; RXN-9018)
   enzyme: 3-methoxy-5-hydroxytoluene O-methyltransferase, encoded by ORANGE1.1G023384M.G, ORANGE1.1G017835M.G, ORANGE1.1G043623M.G, ORANGE1.1G022515M.G, ORANGE1.1G023625M.G, ORANGE1.1G043533M.G, ORANGE1.1G018116M.G, ORANGE1.1G046950M.G, ORANGE1.1G041250M.G, ORANGE1.1G040869M.G, ORANGE1.1G043585M.G, ORANGE1.1G030291M.G, ORANGE1.1G045905M.G, ORANGE1.1G040309M.G

Genes (19): ORANGE1.1G023384M.G, ORANGE1.1G017835M.G, ORANGE1.1G021867M.G, ORANGE1.1G043623M.G, ORANGE1.1G022515M.G, ORANGE1.1G023625M.G, ORANGE1.1G037127M.G, ORANGE1.1G043533M.G, ORANGE1.1G018116M.G, ORANGE1.1G046950M.G, ORANGE1.1G038208M.G, ORANGE1.1G041250M.G, ORANGE1.1G040869M.G, ORANGE1.1G040620M.G, ORANGE1.1G047240M.G, ORANGE1.1G043585M.G, ORANGE1.1G030291M.G, ORANGE1.1G045905M.G, ORANGE1.1G040309M.G

Identifier: PWY-7076
Synonyms: DMT biosynthesis
Pathway class: Aromatic Compound Biosynthesis; Aroma Compound Biosynthesis
Expected taxonomic range: Spermatophyta
Expected taxonomic range: Spermatophyta
References: PMID 12123815, 16233496, 12177504, 16361520, 18413608

Summary (from the reference record of this pathway):
Research in floral scent has been intensified over the last few decades indicating its importance for biological (pollination, defense), economical (perfume) and breeding (ornamental plants) purposes. Currently, 1719 volatile compounds involved in emitting floral scent comprising 991 species from 90 families and 38 orders have been listed. Amongst them roses with more than 25.000 cultivars make up an important part and research on scent, color and durability has shed some light on the biosynthesis of the main scents found in roses [PMID 12123815] [PMID 16233496] [PMID 12177504]. Modern roses have been derived from European and Chinese roses, all of them being different in the chemical compounds they emit as scent. Chinese roses produce aromatic compounds such as 3,5-dimethoxytoluene (DMT) (this pathway) and 1,3,5-trimethoxybenzene (TMB) (see 1,3,5-trimethoxybenzene biosynthesis) whereas European roses predominantly emit 2-phenylethanol (see phenylethanol biosynthesis) and monoterpenes. In modern roses as a result of a long and intensive history of breeding, both 1,3,5-trimethoxybenzene and 3,5-dimethoxytoluene occur emanating the typical "tea aroma' scent [PMID 16361520] [PMID 18413608]. A number of O-methyltransferases have been identified which catalyze in vitro the two steps of the DMT pathway. It has been demonstrated that in dependence of the availability of substrates the orcinol O-methyltransferases (OOMT's) carry out steps in both DMT- and 1,3,5-trimethoxybenzene biosynthesis which underlines their enzymatic multifunctionality. Based upon the different catalytic properties of OOMT1 and OOMT2 from Rose x hybrid [PMID 12177504] the sequential methylation of orcinol to 3,5-dimethoxytoluene could be demonstrated. Interestingly, only a single amino acid polymorphism in the phenolic substrate binding site seems to be responsible for the different catalytic efficiency of OMT1 and OMT2 towards their preferred substrates [PMID 18413608]. Other orcinol O-methyltransferases were involved in the formation of 3-methoxy-5-hydroxytoluene (this pathway) as well as in the formation of 3,5-dimethoxyphenol (see 1,3,5-trimethoxybenzene biosynthesis) [PMID 12123815] indicating their possible involvement in both pathways.
